Coenzyme A biosynthesis in Oryza glumipatula

Class: Cofactor biosynthesis. Proteins placed by automatic annotation (unreviewed entries).

Sub-pathway: CoA from (R)-pantothenate
Step 1 of 5: pantothenate kinase (EC 2.7.1.33). Genes: OGLUM09G18080 (A0A0E0B5Q7)
  (R)-pantothenate + ATP = (R)-4'-phosphopantothenate + ADP + H(+) [RHEA:16373]
  (R)-4'-phosphopantothenate + H2O = (R)-pantothenate + phosphate [RHEA:68332]
  (R)-4'-phosphopantetheine + H2O = (R)-pantetheine + phosphate [RHEA:68328]
  (R)-4'-phosphopantetheine sulfonate + H2O = (R)-pantetheine sulfonate + phosphate [RHEA:68336]
Step 1 of 5: pantothenate kinase (EC 2.7.1.33). Genes: OGLUM09G18080 (A0A0E0B5Q6)
  (R)-pantothenate + ATP = (R)-4'-phosphopantothenate + ADP + H(+) [RHEA:16373]
  (R)-4'-phosphopantetheine sulfonate + H2O = (R)-pantetheine sulfonate + phosphate [RHEA:68336]
  (R)-4'-phosphopantetheine + H2O = (R)-pantetheine + phosphate [RHEA:68328]
  (R)-4'-phosphopantothenate + H2O = (R)-pantothenate + phosphate [RHEA:68332]
